Porphyrin metabolism - Monoraphidium neglectum
KEGG pathway mng00860
Organism: Monoraphidium neglectum (Eukaryotes > Plants > Green algae > Chlorophyceae)
Projected from a reference pathway through KEGG orthologs, so not all of it need apply to this organism.
Class: Metabolism > Metabolism of cofactors and vitamins

Heme biosynthesis, plants and bacteria, glutamate => heme (module M00121, partly present)
(1) L-Glutamate => L-Glutamyl-tRNA(Glu). tRNA(Glu) + L-Glutamate + ATP <=> L-Glutamyl-tRNA(Glu) + Diphosphate + AMP (R05578, EC 6.1.1.17). Catalysed by glutamyl-tRNA synthetase: MNEG_14519, MNEG_4622.
(2) L-Glutamyl-tRNA(Glu) => (S)-4-Amino-5-oxopentanoate. L-Glutamyl-tRNA(Glu) + NADPH + H+ <=> (S)-4-Amino-5-oxopentanoate + tRNA(Glu) + NADP+ (R04109, EC 1.2.1.70). Catalysed by glutamyl-tRNA reductase: MNEG_4542, MNEG_7284.
(3) (S)-4-Amino-5-oxopentanoate => 5-Aminolevulinate. 5-Aminolevulinate <=> (S)-4-Amino-5-oxopentanoate (R02272, EC 5.4.3.8). Catalysed by glutamate-1-semialdehyde 2,1-aminomutase: MNEG_3484.
(4) 5-Aminolevulinate => Porphobilinogen. Reaction R00036. No gene is listed for this step.
(5) Porphobilinogen => Hydroxymethylbilane. 4 Porphobilinogen + H2O <=> Hydroxymethylbilane + 4 Ammonia (R00084, EC 2.5.1.61). Catalysed by hydroxymethylbilane synthase: MNEG_13064, MNEG_6565.
(6) Hydroxymethylbilane => Uroporphyrinogen III. Hydroxymethylbilane <=> Uroporphyrinogen III + H2O (R03165, EC 4.2.1.75). Catalysed by uroporphyrinogen-III synthase: MNEG_3562.
(7) Uroporphyrinogen III => Coproporphyrinogen III. Uroporphyrinogen III <=> Coproporphyrinogen III + 4 CO2 (R03197, EC 4.1.1.37). Catalysed by uroporphyrinogen decarboxylase: MNEG_3411.
(8) Coproporphyrinogen III => Protoporphyrinogen IX. Coproporphyrinogen III + Oxygen <=> Protoporphyrinogen IX + 2 CO2 + 2 H2O (R03220, EC 1.3.3.3). Catalysed by coproporphyrinogen III oxidase: MNEG_12024, MNEG_16732, MNEG_1700, MNEG_4248.
(9) Protoporphyrinogen IX => Protoporphyrin. Protoporphyrinogen IX + 3 Oxygen <=> Protoporphyrin + 3 Hydrogen peroxide (R03222, EC 1.3.3.4). Catalysed by protoporphyrinogen/coproporphyrinogen III oxidase: MNEG_8268.
(10) Protoporphyrin => Heme. Protoporphyrin + Fe2+ <=> Heme + 2 H+ (R00310, EC 4.98.1.1). Catalysed by protoporphyrin/coproporphyrin ferrochelatase: MNEG_12156.

Heme biosynthesis, bacteria, glutamyl-tRNA => coproporphyrin III => heme (module M00926, partly present)
(1) L-Glutamyl-tRNA(Glu) => (S)-4-Amino-5-oxopentanoate. Reaction R04109 (MNEG_4542, MNEG_7284), as in step 2 of module M00121.
(2) (S)-4-Amino-5-oxopentanoate => 5-Aminolevulinate. Reaction R02272 (MNEG_3484), as in step 3 of module M00121.
(3) 5-Aminolevulinate => Porphobilinogen. Reaction R00036. No gene is listed for this step.
(4) Porphobilinogen => Hydroxymethylbilane. Reaction R00084 (MNEG_13064, MNEG_6565), as in step 5 of module M00121.
(5) Hydroxymethylbilane => Uroporphyrinogen III. Reaction R03165 (MNEG_3562), as in step 6 of module M00121.
(6) Uroporphyrinogen III => Coproporphyrinogen III. Reaction R03197 (MNEG_3411), as in step 7 of module M00121.
(7) Coproporphyrinogen III => Coproporphyrin III. Coproporphyrinogen III + 3 Oxygen <=> Coproporphyrin III + 3 Hydrogen peroxide (R04178, EC 1.3.3.15). Catalysed by protoporphyrinogen/coproporphyrinogen III oxidase: MNEG_8268.
(8) Coproporphyrin III => Fe-coproporphyrin III. Fe-coproporphyrin III + 2 H+ <=> Coproporphyrin III + Fe2+ (R11329, EC 4.99.1.9). Catalysed by protoporphyrin/coproporphyrin ferrochelatase: MNEG_12156.
(9) Fe-coproporphyrin III => Heme. Reaction R11522. No gene is listed for this step.

Further reactions
Uroporphyrinogen III => Precorrin 2. 2 S-Adenosyl-L-methionine + Uroporphyrinogen III <=> 2 S-Adenosyl-L-homocysteine + Precorrin 2 (R03194, EC 2.1.1.107). Catalysed by uroporphyrin-III C-methyltransferase: MNEG_10498.
Uroporphyrinogen I => Coproporphyrinogen I. Uroporphyrinogen I <=> Coproporphyrinogen I + 4 CO2 (R04972, EC 4.1.1.37). Catalysed by uroporphyrinogen decarboxylase: MNEG_3411.
Protoporphyrin => Magnesium protoporphyrin. ATP + Protoporphyrin + Magnesium cation + H2O <=> ADP + Orthophosphate + Magnesium protoporphyrin + 2 H+ (R03877, EC 6.6.1.1). Catalysed by magnesium chelatase subunit H: MNEG_7537; magnesium chelatase subunit I: MNEG_10848, MNEG_8580.
Magnesium protoporphyrin => Magnesium protoporphyrin monomethyl ester. S-Adenosyl-L-methionine + Magnesium protoporphyrin <=> S-Adenosyl-L-homocysteine + Magnesium protoporphyrin monomethyl ester (R04237, EC 2.1.1.11). Catalysed by magnesium-protoporphyrin O-methyltransferase: MNEG_15243.
Magnesium protoporphyrin monomethyl ester => 13(1)-Hydroxy-magnesium-protoporphyrin IX 13-monomethyl ester. Magnesium protoporphyrin monomethyl ester + NADPH + H+ + Oxygen <=> 13(1)-Hydroxy-magnesium-protoporphyrin IX 13-monomethyl ester + NADP+ + H2O (R06265, EC 1.14.13.81). Catalysed by magnesium-protoporphyrin IX monomethyl ester (oxidative) cyclase: MNEG_2725.
13(1)-Hydroxy-magnesium-protoporphyrin IX 13-monomethyl ester => 13(1)-Oxo-magnesium-protoporphyrin IX 13-monomethyl ester. 13(1)-Hydroxy-magnesium-protoporphyrin IX 13-monomethyl ester + NADPH + H+ + Oxygen <=> 13(1)-Oxo-magnesium-protoporphyrin IX 13-monomethyl ester + NADP+ + 2 H2O (R06266, EC 1.14.13.81). Catalysed by magnesium-protoporphyrin IX monomethyl ester (oxidative) cyclase: MNEG_2725.
13(1)-Oxo-magnesium-protoporphyrin IX 13-monomethyl ester => Divinylprotochlorophyllide. 13(1)-Oxo-magnesium-protoporphyrin IX 13-monomethyl ester + NADPH + H+ + Oxygen <=> Divinylprotochlorophyllide + NADP+ + 2 H2O (R06267, EC 1.14.13.81). Catalysed by magnesium-protoporphyrin IX monomethyl ester (oxidative) cyclase: MNEG_2725.
Protochlorophyllide => Chlorophyllide. Chlorophyllide + NADP+ <=> Protochlorophyllide + NADPH + H+ (R03845, EC 1.3.1.33). Catalysed by protochlorophyllide reductase: MNEG_0122, MNEG_12253.
Chlorophyllide => Chlorophyll a. Chlorophyllide + Phytyl diphosphate <=> Chlorophyll a + Diphosphate (R06284, EC 2.5.1.62). Catalysed by chlorophyll/bacteriochlorophyll a synthase: MNEG_2517.
Chlorophyllide => 7(1)-Hydroxychlorophyllide a. Chlorophyllide + Oxygen + NADPH + H+ <=> 7(1)-Hydroxychlorophyllide a + H2O + NADP+ (R08203, EC 1.14.13.122). Catalysed by chlorophyllide a oxygenase: MNEG_8007.
7(1)-Hydroxychlorophyllide a => Chlorophyllide b. 7(1)-Hydroxychlorophyllide a + Oxygen + NADPH + H+ <=> Chlorophyllide b + 2 H2O + NADP+ (R08204, EC 1.14.13.122). Catalysed by chlorophyllide a oxygenase: MNEG_8007.
Chlorophyllide b => 7(1)-Hydroxychlorophyllide a. 7(1)-Hydroxychlorophyllide a + NAD+ <=> Chlorophyllide b + NADH + H+ (R08914, EC 1.1.1.294). Catalysed by chlorophyll(ide) b reductase: MNEG_2106.
Bacteriochlorophyllide b => Geranylgeranyl bacteriochlorophyllide b. Bacteriochlorophyllide b + Geranylgeranyl diphosphate <=> Geranylgeranyl bacteriochlorophyllide b + Diphosphate (R11517, EC 2.5.1.133). Catalysed by chlorophyll/bacteriochlorophyll a synthase: MNEG_2517.
Geranylgeranyl bacteriochlorophyllide b => Bacteriochlorophyll b. Geranylgeranyl bacteriochlorophyllide b + 3 NADPH + 3 H+ <=> Bacteriochlorophyll b + 3 NADP+ (R11518, EC 1.3.1.111). Catalysed by geranylgeranyl diphosphate/geranylgeranyl-bacteriochlorophyllide a reductase: MNEG_11486.
Bacteriochlorophyllide a => Geranylgeranyl bacteriochlorophyllide a. Geranylgeranyl diphosphate + Bacteriochlorophyllide a <=> Geranylgeranyl bacteriochlorophyllide a + Diphosphate (R11514, EC 2.5.1.133). Catalysed by chlorophyll/bacteriochlorophyll a synthase: MNEG_2517.
Geranylgeranyl bacteriochlorophyllide a => Bacteriochlorophyll a. Bacteriochlorophyll a + 3 NADP+ <=> Geranylgeranyl bacteriochlorophyllide a + 3 NADPH + 3 H+ (R11226, EC 1.3.1.111). Catalysed by geranylgeranyl diphosphate/geranylgeranyl-bacteriochlorophyllide a reductase: MNEG_11486.
Chlorophyllide b => 7(1)-Hydroxychlorophyllide a. 7(1)-Hydroxychlorophyllide a + NADP+ <=> Chlorophyllide b + NADPH + H+ (R08915, EC 1.1.1.294). Catalysed by chlorophyll(ide) b reductase: MNEG_2106.
Chlorophyllide b => Chlorophyll b. Chlorophyllide b + Phytyl diphosphate <=> Chlorophyll b + Diphosphate (R09067, EC 2.5.1.62). Catalysed by chlorophyll/bacteriochlorophyll a synthase: MNEG_2517.
Chlorophyll b => 7(1)-Hydroxychlorophyll a. 7(1)-Hydroxychlorophyll a + NAD+ <=> Chlorophyll b + NADH + H+ (R09069, EC 1.1.1.294). Catalysed by chlorophyll(ide) b reductase: MNEG_2106.
Chlorophyll b => 7(1)-Hydroxychlorophyll a. 7(1)-Hydroxychlorophyll a + NADP+ <=> Chlorophyll b + NADPH + H+ (R09070, EC 1.1.1.294). Catalysed by chlorophyll(ide) b reductase: MNEG_2106.
Divinylprotochlorophyllide => Divinyl chlorophyllide a. Divinyl chlorophyllide a + NADP+ <=> Divinylprotochlorophyllide + NADPH + H+ (R06286, EC 1.3.1.33). Catalysed by protochlorophyllide reductase: MNEG_0122, MNEG_12253.
Divinyl chlorophyllide a => Chlorophyllide. Divinyl chlorophyllide a + NADPH + H+ <=> Chlorophyllide + NADP+ (R06272, EC 1.3.1.75). Catalysed by divinyl chlorophyllide a 8-vinyl-reductase: MNEG_2465.
Divinylprotochlorophyllide => Protochlorophyllide. Divinylprotochlorophyllide + NADPH + H+ <=> Protochlorophyllide + NADP+ (R06896, EC 1.3.1.75). Catalysed by divinyl chlorophyllide a 8-vinyl-reductase: MNEG_2465.
Fe2+ => Fe3+. Oxygen + 4 Fe2+ + 4 H+ <=> 4 Fe3+ + 2 H2O (R00078, EC 1.16.3.1). Catalysed by ferritin heavy chain: MNEG_12416, MNEG_5357; hephaestin: MNEG_0617, MNEG_0618.
Heme => Cytochrome c. Cytochrome c <=> Apocytochrome c + Heme (R02480, EC 4.4.1.17). Catalysed by cytochrome c heme-lyase: MNEG_11780.
Heme => Heme O. Heme + H2O + trans,trans-Farnesyl diphosphate <=> Heme O + Diphosphate (R07411, EC 2.5.1.141). Catalysed by heme o synthase: MNEG_14352.
Heme O => Heme A. Heme O + H2O + 2 Acceptor <=> Heme A + 2 Reduced acceptor (R07412, EC 1.17.99.9). Catalysed by heme a synthase: MNEG_12614.
Heme => Biliverdin + Fe2+. Heme + 6 Reduced ferredoxin + 3 Oxygen + 6 H+ <=> Biliverdin + Fe2+ + CO + 6 Oxidized ferredoxin + 3 H2O (R11579, EC 1.14.15.20). Catalysed by heme oxygenase (biliverdin-producing, ferredoxin): MNEG_4534.
